Cell wall organisation > cutin and suberin > biosynthesis regulation > regulatory protein (CFL)
Triticum aestivum, MapMan bin assignment (PLAZA 5.0)

Identifier: 21.9.3.2
Parent bin: Cell wall organisation > cutin and suberin > biosynthesis regulation

Genes assigned to this bin (3):
- LOC123144520 (uncharacterized protein DDB_G0271670)
- LOC123172720 (uncharacterized protein DDB_G0271670)
- LOC123172763 (uncharacterized protein DDB_G0271670-like)
